Pathway: Glyoxylate and dicarboxylate metabolism - Methanocaldococcus jannaschii
KEGG pathway mja00630
Organism: Methanocaldococcus jannaschii (Prokaryotes > Archaea > Methanobacteriota > Methanocaldococcus)
Genes are placed on KEGG's reference pathway by orthology. The organism may not use every step.
Class: Metabolism > Carbohydrate metabolism

Reactions
* Acetyl-CoA => Acetoacetyl-CoA. 2 Acetyl-CoA <=> CoA + Acetoacetyl-CoA (R00238, EC 2.3.1.9). Catalysed by acetyl-CoA C-acetyltransferase: MJ_1549.
* D-Ribulose 1,5-bisphosphate => 2-Phosphoglycolate + 3-Phospho-D-glycerate. D-Ribulose 1,5-bisphosphate + Oxygen <=> 3-Phospho-D-glycerate + 2-Phosphoglycolate (R03140, EC 4.1.1.39). Catalysed by ribulose-bisphosphate carboxylase large chain: MJ_1235.
* Glycine => L-Serine. 5,10-Methylenetetrahydrofolate + Glycine + H2O <=> Tetrahydrofolate + L-Serine (R00945, EC 2.1.2.1). Catalysed by glycine hydroxymethyltransferase: MJ_1597.
* Glycine => Ammonia. Glycine + Tetrahydrofolate + NAD+ <=> 5,10-Methylenetetrahydrofolate + Ammonia + CO2 + NADH + H+ (R01221, EC 1.4.1.27). Catalysed by dihydrolipoyl dehydrogenase: MJ_0636.
* (S)-Malate <=> Oxaloacetate. (S)-Malate + NAD+ <=> Oxaloacetate + NADH + H+ (R00342, EC 1.1.1.37). Catalysed by malate dehydrogenase: MJ_0490.
* L-Glutamate => L-Glutamine. ATP + L-Glutamate + Ammonia <=> ADP + Orthophosphate + L-Glutamine (R00253, EC 6.3.1.2). Catalysed by glutamine synthetase: MJ_1346.

Compounds on the reference map, across all species
Oxygen; CO2; Ammonia; Pyruvate; Acetyl-CoA; L-Glutamate; 2-Oxoglutarate; Hydrogen peroxide; Acetate; Oxaloacetate; Glycine; Succinate; Glyoxylate; L-Aspartate; Formate; L-Glutamine; L-Serine; Succinyl-CoA; Propanoyl-CoA; Glycerone phosphate; Butanoyl-CoA; (S)-Malate; Citrate; Glycolate; Hydroxypyruvate; 3-Phospho-D-glycerate; Oxalate; D-Glycerate; Glycolaldehyde; Isocitrate; Oxalyl-CoA; Acetoacetyl-CoA; cis-Aconitate; meso-Tartaric acid; 2-Phospho-D-glycerate; (S)-Methylmalonyl-CoA; Formyl-CoA; Crotonoyl-CoA; Pentanoyl-CoA; (R,R)-Tartaric acid; Dihydroxyfumarate; 2-Phosphoglycolate; 4-Hydroxy-2-oxoglutarate; 2-Hydroxy-3-oxopropanoate; D-Ribulose 1,5-bisphosphate; (R)-Methylmalonyl-CoA; Ethylene glycol; Mesaconate; 3-Ethylmalate; 3-Oxalomalate; 3-Propylmalate; Formyl phosphate; 2-Hydroxy-3-oxoadipate; 2-Hydroxy-3-oxosuccinate; trans-2,3-Epoxysuccinate; (R)-3-Hydroxybutanoyl-CoA; L-threo-3-Methylaspartate; L-Malyl-CoA; Iminoaspartate; L-erythro-3-Methylmalyl-CoA; 2-Methylfumaryl-CoA; N-Formylderivatives; (2S)-Ethylmalonyl-CoA; (2S)-Methylsuccinyl-CoA; D-erythro-3-Hydroxyaspartate; (2R)-Ethylmalonyl-CoA; D-Ribulose 1-phosphate

Modules complete in this genome
* Pentose bisphosphate pathway (nucleoside degradation), archaea, nucleoside/NMP => 3-PGA/glycerone phosphate (M00968)

Related pathways
* Glycolysis / Gluconeogenesis; Citrate cycle (TCA cycle); Pentose phosphate pathway; Ascorbate and aldarate metabolism; Fatty acid degradation; Purine metabolism; Alanine, aspartate and glutamate metabolism; Glycine, serine and threonine metabolism; Cysteine and methionine metabolism; Pyruvate metabolism; Carbon fixation by Calvin cycle; Vitamin B6 metabolism; Nitrogen metabolism
